7,8-dihydroneopterin triphosphate biosynthesis in Astatotilapia calliptera

Class: Cofactor biosynthesis. Proteins placed by automatic annotation (unreviewed entries).

Sub-pathway: 7,8-dihydroneopterin triphosphate from GTP
Step 1 of 1: GTP cyclohydrolase I (EC 3.5.4.16). Genes: ENSACLG00000002031.2 (A0A3P8NDY6)
  GTP + H2O = 7,8-dihydroneopterin 3'-triphosphate + formate + H(+) [RHEA:17473]
